MapMan bin: Protein homeostasis > ubiquitin-proteasome system > membrane-associated protein degradation > ER-associated protein degradation (ERAD) > substrate extraction > membrane protein retrotranslocase (DFM1)
Species: Prasinoderma coloniale
Database: MapMan bin assignment (PLAZA 5.0)
Identifier: 19.2.4.2.2.2
Parent bin: Protein homeostasis > ubiquitin-proteasome system > membrane-associated protein degradation > ER-associated protein degradation (ERAD) > substrate extraction

Genes assigned to this bin (2):
- PRCOL_00000829
- PRCOL_00003107
